EIF5A hypusination in Methanohalobium evestigatum Z-7303

Class: Protein modification. Proteins placed by automatic annotation (unreviewed entries).

Member: deoxyhypusine synthase (EC 2.5.1.46). Genes: dys (Metev_0524, D7E894)
  [eIF5A protein]-L-lysine + spermidine = [eIF5A protein]-deoxyhypusine + propane-1,3-diamine [RHEA:33299]
